698956.3 (emmamglass/bacterialvaginosis_interactions): Terpenoid backbone biosynthesis
Organism: Gardnerella lacydonensis
9 reactions and 7 genes.
The model file names no subsystems; reactions are grouped by the subsystem or pathway that their identifiers have in BiGG, VMH, KEGG or MetaCyc, so a group may be only a fragment of its pathway.
Identifiers like gvg:HMPREF0421_21152 are KEGG genes, often of other species, which seem to stand in for this genome's matching genes.

1. Atp:(R)-5-Diphosphomevalonate Carboxy-Lyase (Adding Atp; Isopentenyl-Diphosphate-Forming) (rxn00829_c), EC 4.1.1.33
   5-diphosphomevalonate + ATP => Isopentenyldiphosphate + ADP + Phosphate + CO2  (cytosol)
   Genes: gvg:HMPREF0421_21152

2. (2E,6E)-farnesyl diphosphate synthase (rxn38104_c), EC 2.5.1.10
   Geranyldiphosphate + Isopentenyldiphosphate => Farnesyldiphosphate + PPi + H+  (cytosol)
   Genes: gvg:HMPREF0421_20604

3. Trans,Trans-Farnesyl-Diphosphate:Isopentenyl-Diphosphate Farnesyltranstransferase (rxn38099_c), EC 2.5.1.29
   Isopentenyldiphosphate + Farnesyldiphosphate => Geranylgeranyl diphosphate + PPi + H+  (cytosol)
   Genes: gvg:HMPREF0421_20604

4. (2E,6E)-farnesyl diphosphate synthetase (rxn38135_c), EC 2.5.1.1
   DMAPP + Isopentenyldiphosphate => PPi + H+ + Geranyldiphosphate  (cytosol)
   Genes: gvg:HMPREF0421_20604

5. Di-Trans,Poly-Cis-Decaprenyl-Diphosphate:Isopentenyl-Diphosphate (rxn32376_c), EC 2.5.1.31
   trans,trans,cis-Geranylgeranyl diphosphate + 7 Isopentenyldiphosphate => 7 PPi + 7 H+ + Bactoprenyl diphosphate  (cytosol)
   Genes: gvg:HMPREF0421_20508

6. Isopentenylpyrophosphate Isomerase (rxn19936_c), EC 5.3.3.2
   Isopentenyldiphosphate <=> DMAPP  (cytosol)
   Genes: gvg:HMPREF0421_21151 or piv:NCTC13079_01562

7. (E)-4-hydroxy-3-methylbut-2-en-1-yl diphosphate reductase (rxn26481_c), EC 1.17.1.2
   1-Hydroxy-2-methyl-2-butenyl 4-diphosphate + NADH + H+ => H2O + NAD + DMAPP  (cytosol)
   Genes: tfr:BR63_04245

8. (E)-4-hydroxy-3-methylbut-2-en-1-yl diphosphate reductase (rxn19956_c), EC 1.17.1.2
   NADPH + H+ + 1-Hydroxy-2-methyl-2-butenyl 4-diphosphate => H2O + NADP + Isopentenyldiphosphate  (cytosol)
   Genes: tfr:BR63_04245

9. Hydroxymethylglutaryl-Coa Reductase (rxn37685_c), EC 1.1.1.88
   Mevalonic acid + 2 NAD + CoA <=> HMG-CoA + 2 NADH + 2 H+  (cytosol)
   Genes: gvg:HMPREF0421_21108

Genes: gvg:HMPREF0421_21152, gvg:HMPREF0421_20604, gvg:HMPREF0421_20508, gvg:HMPREF0421_21151, piv:NCTC13079_01562, tfr:BR63_04245, gvg:HMPREF0421_21108